Organism: Marchantia polymorpha
Source: MapMan bin assignment (PLAZA 5.0)

Genes assigned to this bin (1):
- Mapoly0024s0056

MapMan bin: Cell wall organisation > pectin > rhamnogalacturonan II > biosynthesis > 2-keto-3-deoxymanno-octulosonic acid (KDO) biosynthesis > KDO-8-phosphate synthase
Identifier: 21.3.3.1.2.2
Parent bin: Cell wall organisation > pectin > rhamnogalacturonan II > biosynthesis > 2-keto-3-deoxymanno-octulosonic acid (KDO) biosynthesis
